phaeogem Hapterophycus canaliculatus MALE: L-phenylalanine biosynthesis I
Organism: Hapterophycus canaliculatus
3 reactions and 22 genes.

reaction | equation | compartment | EC | gene rule | PMID
Chorismate pyruvatemutase | chorismate <-> prephenate | cytosol | - | (H_canaliculatus_M_contigs2576_2_1) or (H_canaliculatus_M_contigs14985_1_1) | -
Prephenate hydro-lyase (decarboxylating) | H+ + prephenate <-> 3-phenyl-2-oxopropanoate + H2O + CO2 | cytosol | - | (H_canaliculatus_M_contigs14077_1_1) or (H_canaliculatus_M_contigs58474_1_1) or (H_canaliculatus_M_contigs14077_1_1 and H_canaliculatus_M_contigs16294_4_1 and H_canaliculatus_M_contigs27137_1_1) or (H_canaliculatus_M_contigs16294_4_1) or (H_canaliculatus_M_contigs9714_1_1 and H_canaliculatus_M_contigs58474_1_1) or (H_canaliculatus_M_contigs14077_1_1 and H_canaliculatus_M_contigs16294_4_1 and H_canaliculatus_M_contigs27137_1_1 and H_canaliculatus_M_contigs46333_1_1) or (H_canaliculatus_M_contigs27137_1_1) or (H_canaliculatus_M_contigs9714_1_1) | -
L-Phenylalanine:2-oxoglutarate aminotransferase | L-phenylalanine + 2-oxoglutarate <-> 3-phenyl-2-oxopropanoate + L-glutamate | cytosol | - | (H_canaliculatus_M_contigs15000_1_1) or (H_canaliculatus_M_contigs267_2_1) or (H_canaliculatus_M_contigs58251_1_1 and H_canaliculatus_M_contigs23258_1_3) or (H_canaliculatus_M_contigs11653_1_1) or (H_canaliculatus_M_contigs15000_1_1 and H_canaliculatus_M_contigs32490_1_1) or (H_canaliculatus_M_contigs32490_1_1) or (H_canaliculatus_M_contigs29089_1_2 and H_canaliculatus_M_contigs51285_1_1 and H_canaliculatus_M_contigs58251_1_1 and H_canaliculatus_M_contigs11653_1_1 and H_canaliculatus_M_contigs23258_1_3) or (H_canaliculatus_M_contigs40585_1_1) or (H_canaliculatus_M_contigs34303_1_1 and H_canaliculatus_M_contigs5821_3_1 and H_canaliculatus_M_contigs69448_1_1 and H_canaliculatus_M_contigs12632_1_1) or (H_canaliculatus_M_contigs57067_1_1) | -

Genes: H_canaliculatus_M_contigs2576_2_1, H_canaliculatus_M_contigs14985_1_1, H_canaliculatus_M_contigs14077_1_1, H_canaliculatus_M_contigs58474_1_1, H_canaliculatus_M_contigs16294_4_1, H_canaliculatus_M_contigs27137_1_1, H_canaliculatus_M_contigs9714_1_1, H_canaliculatus_M_contigs46333_1_1, H_canaliculatus_M_contigs15000_1_1, H_canaliculatus_M_contigs267_2_1, H_canaliculatus_M_contigs58251_1_1, H_canaliculatus_M_contigs23258_1_3, H_canaliculatus_M_contigs11653_1_1, H_canaliculatus_M_contigs32490_1_1, H_canaliculatus_M_contigs29089_1_2, H_canaliculatus_M_contigs51285_1_1, H_canaliculatus_M_contigs40585_1_1, H_canaliculatus_M_contigs34303_1_1, H_canaliculatus_M_contigs5821_3_1, H_canaliculatus_M_contigs69448_1_1, H_canaliculatus_M_contigs12632_1_1, H_canaliculatus_M_contigs57067_1_1